AGORA2 Campylobacter hominis ATCC BAA 381: Pentose phosphate pathway
Organism: Campylobacter hominis ATCC BAA 381
7 reactions and 7 genes.

1. Sedoheptulose 1,7-bisphosphate D-glyceraldehyde-3-phosphate-lyase, EC 4.1.2.13
   Sedoheptulose 1,7-bisphosphate ⇌ Dihydroxyacetone phosphate + D-Erythrose 4-phosphate  (cytosol)
   Genes: 6666666.58932.peg.1213 or 6666666.58932.peg.1717

2. Transaldolase, EC 2.2.1.2
   Glyceraldehyde 3-phosphate + Sedoheptulose 7-phosphate ⇌ D-Erythrose 4-phosphate + D-Fructose 6-phosphate  (cytosol)
   Genes: 360107.7.1259_41.peg

3. Transketolase, EC 2.2.1.1
   D-Erythrose 4-phosphate + D-xylulose 5-phosphate(2-) ⇌ D-Fructose 6-phosphate + Glyceraldehyde 3-phosphate  (cytosol)
   Genes: 360107.7.196_42.peg

4. Transketolase, EC 2.2.1.1
   alpha-D-Ribose 5-phosphate + D-xylulose 5-phosphate(2-) ⇌ Glyceraldehyde 3-phosphate + Sedoheptulose 7-phosphate  (cytosol)
   Genes: 360107.7.196_42.peg

5. Phosphoribosylpyrophosphate Synthetase, EC 2.7.6.1
   ATP + alpha-D-Ribose 5-phosphate ⇌ AMP + H+ + 5-Phospho-alpha-D-ribose 1-diphosphate  (cytosol)
   Genes: 6666666.58932.peg.1249

6. Ribose-5-Phosphate Isomerase, EC 5.3.1.6
   alpha-D-Ribose 5-phosphate ⇌ D-ribulose 5-phosphate(2-)  (cytosol)
   Genes: 6666666.58932.peg.1036

7. Ribulose 5-Phosphate 3-Epimerase, EC 5.1.3.1
   D-ribulose 5-phosphate(2-) ⇌ D-xylulose 5-phosphate(2-)  (cytosol)
   Genes: 6666666.58932.peg.768

Genes: 6666666.58932.peg.1213, 6666666.58932.peg.1717, 6666666.58932.peg.1249, 6666666.58932.peg.768, 6666666.58932.peg.1036, 360107.7.1259_41.peg, 360107.7.196_42.peg